EMBL GEMs Bradyrhizobium erythrophlei GAS401: Transport, Outer Membrane
Organism: Bradyrhizobium erythrophlei GAS401
24 reactions and 8 genes.
The model file names no subsystems; reactions are grouped by the subsystem or pathway that their identifiers have in BiGG, VMH, KEGG or MetaCyc, so a group may be only a fragment of its pathway.

1. Ketogluconate transport via diffusion  extracellular to periplasm
   2-Dehydro-D-gluconate [extracellular space] <-> 2-Dehydro-D-gluconate [periplasm]

2. 3,4DHBZt2
   3,4-Dihydroxybenzoate [extracellular space] <-> 3,4-Dihydroxybenzoate [periplasm]
   Genes: WP_072817982.1

3. 3-methylbutanoic acid transport via diffusion (extracellular to periplasm)
   3-Methylbutanoic acid [extracellular space] <-> 3-Methylbutanoic acid [periplasm]
   Genes: WP_072817927.1

4. 3OXOADPt LPAREN ex RPAREN
   3-Oxoadipate [extracellular space] <-> 3-Oxoadipate [periplasm]

5. 4-Hydroxybenzoate transport (extracellular)
   4-Hydroxybenzoate [extracellular space] <-> 4-Hydroxybenzoate [periplasm]
   Genes: WP_072817927.1

6. Arsenate transporter (extracellular to periplasm)
   Arsenate [extracellular space] <-> Arsenate [periplasm]
   Genes: WP_072817927.1

7. Benzoate transport via diffusion (extracellular to periplasm)
   Benzoate [extracellular space] <-> Benzoate [periplasm]
   Genes: WP_072817927.1

8. Deoxyadenosine transport via diffusion (extracellular to periplasm)
   Deoxyadenosine [extracellular space] <-> Deoxyadenosine [periplasm]

9. Deoxycytidine transport via diffusion (extracellular to periplasm)
   Deoxycytidine [extracellular space] <-> Deoxycytidine [periplasm]

10. Fe-enterobactin transport via ton system (extracellular)
   Fe-enterobactin [extracellular space] + H+ [periplasm] -> H+ [cytosol] + Fe-enterobactin [periplasm]

11. Ferulate transport via diffusion  extracellular to periplasm
   Ferulate [extracellular space] <-> Ferulate [periplasm]

12. Guanine transport via diffusion (extracellular to periplasm)
   Guanine [extracellular space] <-> Guanine [periplasm]
   Genes: WP_072817927.1

13. 4-hydroxyphenylacetate transport via diffusion (extracellular to periplasm)
   4-Hydroxyphenylacetate [extracellular space] <-> 4-Hydroxyphenylacetate [periplasm]
   Genes: WP_072818113.1

14. Isobutyrate transport via diffusion (extracellular to periplasm)
   Isobutyrate [extracellular space] <-> Isobutyrate [periplasm]
   Genes: WP_072817927.1

15. Inosine transport via diffusion (extracellular to periplasm)
   Inosine [extracellular space] <-> Inosine [periplasm]

16. KDO(2)-lipid IV A transport via vector (periplasm to extracellular)
   KDO(2)-lipid IV(A) [periplasm] -> KDO(2)-lipid IV(A) [extracellular space]

17. Oxalate:Formate antiporter (extracellular to periplasm)
   Oxalate [extracellular space] <-> Oxalate [periplasm]
   Genes: WP_072817927.1

18. Salmochelin S4 Fe III transport via ton system extracellular
   H+ [periplasm] + Salmochelin-S4-Fe-III [extracellular space] -> H+ [cytosol] + Salmochelin-S4-Fe-III [periplasm]

19. Toluene  outer membrane porin transport
   Toluene [extracellular space] <-> Toluene [periplasm]
   Genes: WP_072817927.1

20. Uridine transport via diffusion (extracellular to periplasm)
   Uridine [extracellular space] <-> Uridine [periplasm]

21. Novobiocin transport via diffusion (extracellular to periplasm)
   Novobiocin [extracellular space] <-> Novobiocin [periplasm]
   Genes: none (spontaneous)

22. Novobiocin transport via TolC system
   H+ [periplasm] + Novobiocin [periplasm] -> H+ [cytosol] + Novobiocin [extracellular space]
   Genes: (WP_072816023.1 and WP_072818703.1 and WP_072825867.1) or (WP_072816023.1 and WP_072818703.1 and WP_083588077.1) or (WP_072818703.1 and WP_072818990.1 and WP_083588077.1)

23. Rifampin transport via diffusion (extracellular to periplasm)
   Rifampin [extracellular space] <-> Rifampin [periplasm]
   Genes: none (spontaneous)

24. Rifampin transport via TolC system
   H+ [periplasm] + Rifampin [periplasm] -> H+ [cytosol] + Rifampin [extracellular space]
   Genes: (WP_072816023.1 and WP_072818703.1 and WP_072825867.1) or (WP_072816023.1 and WP_072818703.1 and WP_083588077.1) or (WP_072818703.1 and WP_072818990.1 and WP_083588077.1)

Genes: WP_072817982.1, WP_072817927.1, WP_072818113.1, WP_072816023.1, WP_072818703.1, WP_072825867.1, WP_083588077.1, WP_072818990.1